N(7)-methylguanine-tRNA biosynthesis in Tahibacter aquaticus

Class: tRNA modification. Proteins placed by automatic annotation (unreviewed entries).

Member: tRNA (guanine(46)-N(7))-methyltransferase (EC 2.1.1.33). Genes: trmB (DFR29_10363, A0A4R6Z4E3)
  guanosine(46) in tRNA + S-adenosyl-L-methionine = N(7)-methylguanosine(46) in tRNA + S-adenosyl-L-homocysteine [RHEA:42708]
